Peptidoglycan biosynthesis in Paenibacillus nuruki

Class: Cell wall biogenesis. Proteins placed by automatic annotation (unreviewed entries).

Member: D-alanine--D-alanine ligase (EC 6.3.2.4). Genes: ddl (PTI45_04082, A0A1E3KXF6)
  2 D-alanine + ATP = D-alanyl-D-alanine + ADP + phosphate + H(+) [RHEA:11224]
Member: UDP-N-acetylmuramate dehydrogenase (EC 1.3.1.98). Genes: murB (PTI45_03596, A0A1E3KZT3)
  UDP-N-acetyl-alpha-D-muramate + NADP(+) = UDP-N-acetyl-3-O-(1-carboxyvinyl)-alpha-D-glucosamine + NADPH + H(+) [RHEA:12248]
Member: glutamate racemase (EC 5.1.1.3). Genes: murI (PTI45_03650, A0A1E3KZY2), murI (PTI45_01606, A0A1E3L7E7)
  L-glutamate = D-glutamate [RHEA:12813]
Member: UDP-N-acetylmuramoyl-L-alanine--D-glutamate ligase (EC 6.3.2.9). Genes: murD (PTI45_03594, A0A1E3KZA3)
  UDP-N-acetyl-alpha-D-muramoyl-L-alanine + D-glutamate + ATP = UDP-N-acetyl-alpha-D-muramoyl-L-alanyl-D-glutamate + ADP + phosphate + H(+) [RHEA:16429]
Member: UDP-N-acetylglucosamine 1-carboxyvinyltransferase (EC 2.5.1.7). Genes: murA (PTI45_03280, A0A1E3L0U3), murA (PTI45_03195, A0A1E3L0V3)
  phosphoenolpyruvate + UDP-N-acetyl-alpha-D-glucosamine = UDP-N-acetyl-3-O-(1-carboxyvinyl)-alpha-D-glucosamine + phosphate [RHEA:18681]
Member: UDP-N-acetylmuramate--L-alanine ligase (EC 6.3.2.8). Genes: murC (PTI45_00020, A0A1E3L9Y2)
  UDP-N-acetyl-alpha-D-muramate + L-alanine + ATP = UDP-N-acetyl-alpha-D-muramoyl-L-alanine + ADP + phosphate + H(+) [RHEA:23372]
Member: UDP-N-acetylmuramoyl-L-alanyl-D-glutamate--2,6-diaminopimelate ligase (EC 6.3.2.13). Genes: murE (PTI45_03591, A0A1E3KZF8)
  UDP-N-acetyl-alpha-D-muramoyl-L-alanyl-D-glutamate + meso-2,6-diaminopimelate + ATP = UDP-N-acetyl-alpha-D-muramoyl-L-alanyl-gamma-D-glutamyl-meso-2,6-diaminopimelate + ADP + phosphate + H(+) [RHEA:23676]
Member: UDP-N-acetylmuramoyl-tripeptide--D-alanyl-D-alanine ligase (EC 6.3.2.10). Genes: murF (PTI45_03592, A0A1E3KZA4)
  D-alanyl-D-alanine + UDP-N-acetyl-alpha-D-muramoyl-L-alanyl-gamma-D-glutamyl-meso-2,6-diaminopimelate + ATP = UDP-N-acetyl-alpha-D-muramoyl-L-alanyl-gamma-D-glutamyl-meso-2,6-diaminopimeloyl-D-alanyl-D-alanine + ADP + phosphate + H(+) [RHEA:28374]
Member: phospho-N-acetylmuramoyl-pentapeptide-transferase (EC 2.7.8.13). Genes: mraY (PTI45_03593, A0A1E3KZA6)
  UDP-N-acetyl-alpha-D-muramoyl-L-alanyl-gamma-D-glutamyl-meso-2,6-diaminopimeloyl-D-alanyl-D-alanine + di-trans,octa-cis-undecaprenyl phosphate = di-trans,octa-cis-undecaprenyl diphospho-N-acetyl-alpha-D-muramoyl-L-alanyl-D-glutamyl-meso-2,6-diaminopimeloyl-D-alanyl-D-alanine + UMP [RHEA:28386]
Member: undecaprenyldiphospho-muramoylpentapeptide beta-N-acetylglucosaminyltransferase (EC 2.4.1.227). Genes: murG (PTI45_03595, A0A1E3L1M7)
  di-trans,octa-cis-undecaprenyl diphospho-N-acetyl-alpha-D-muramoyl-L-alanyl-D-glutamyl-meso-2,6-diaminopimeloyl-D-alanyl-D-alanine + UDP-N-acetyl-alpha-D-glucosamine = di-trans,octa-cis-undecaprenyl diphospho-[N-acetyl-alpha-D-glucosaminyl-(1->4)]-N-acetyl-alpha-D-muramoyl-L-alanyl-D-glutamyl-meso-2,6-diaminopimeloyl-D-alanyl-D-alanine + UDP + H(+) [RHEA:31227]
Other members. Genes: dacC (PTI45_03583, A0A1E3KZV8), PTI45_02392 (A0A1E3L3M5)
